Organism: Symmachiella macrocystis. Proteins placed by automatic annotation (unreviewed entries).

Sub-pathway: D-glyceraldehyde 3-phosphate and glycerone phosphate from D-glucose
Step 2 of 4: glucose-6-phosphate isomerase (EC 5.3.1.9). Genes: pgi (CA54_06070, A0A5C6BKB8)
  alpha-D-glucose 6-phosphate = beta-D-fructose 6-phosphate [RHEA:11816]
Step 3 of 4: diphosphate--fructose-6-phosphate 1-phosphotransferase (EC 2.7.1.90). Genes: pfkA1_2 (CA54_51790, A0A5C6B4D4), pfkA1_1 (CA54_49300, A0A5C6BCE0)
  beta-D-fructose 6-phosphate + diphosphate = beta-D-fructose 1,6-bisphosphate + phosphate + H(+) [RHEA:13613]
Step 3 of 4: 6-phosphofructokinase (EC 2.7.1.11). Genes: pfkA (CA54_15810, A0A5C6BN73)
  beta-D-fructose 6-phosphate + ATP = beta-D-fructose 1,6-bisphosphate + ADP + H(+) [RHEA:16109]
Step 4 of 4: fructose-bisphosphate aldolase (EC 4.1.2.13). Genes: fba (CA54_27120, A0A5C6BQA3)
  beta-D-fructose 1,6-bisphosphate = D-glyceraldehyde 3-phosphate + dihydroxyacetone phosphate [RHEA:14729]

Sub-pathway: D-glyceraldehyde 3-phosphate from glycerone phosphate
Step 1 of 1: triose-phosphate isomerase (EC 5.3.1.1). Genes: tpiA (CA54_32530, A0A5C6BRM0)
  D-glyceraldehyde 3-phosphate = dihydroxyacetone phosphate [RHEA:18585]

Sub-pathway: pyruvate from D-glyceraldehyde 3-phosphate
Step 2 of 5: phosphoglycerate kinase (EC 2.7.2.3). Genes: pgk (CA54_43030, A0A5C6BAE9)
  (2R)-3-phosphoglycerate + ATP = (2R)-3-phospho-glyceroyl phosphate + ADP [RHEA:14801]
Step 3 of 5: phosphoglycerate mutase (2,3-diphosphoglycerate-dependent) (EC 5.4.2.11); phosphoglycerate mutase (2,3-diphosphoglycerate-independent) (EC 5.4.2.12). Genes: gpmA (CA54_34890, A0A5C6BQU7)
  (2R)-2-phosphoglycerate = (2R)-3-phosphoglycerate [RHEA:15901]
Step 4 of 5: phosphopyruvate hydratase (EC 4.2.1.11). Genes: eno_2 (CA54_44300, A0A5C6BB15), eno_1 (CA54_02580, A0A5C6BIS8)
  (2R)-2-phosphoglycerate = phosphoenolpyruvate + H2O [RHEA:10164]
Step 5 of 5: pyruvate kinase (EC 2.7.1.40). Genes: pyk (CA54_50970, A0A5C6B443)
  pyruvate + ATP = phosphoenolpyruvate + ADP + H(+) [RHEA:18157]

Pathway: glycolysis (carbohydrate degradation) in Symmachiella macrocystis.
